Pathway: Base excision repair - Escherichia ruysiae
KEGG pathway eruy03410
Organism: Escherichia ruysiae (Prokaryotes > Bacteria > Enterobacteria > Escherichia)
Derived from the reference map by orthology, which does not show that the pathway is active here.
Class: Genetic Information Processing > Replication and repair

Base excision repair (BER) is the predominant DNA damage repair pathway for the processing of small base lesions, derived from oxidation and alkylation damages. BER is normally defined as DNA repair initiated by lesion-specific DNA glycosylases and completed by either of the two sub-pathways: short-patch BER where only one nucleotide is replaced and long-patch BER where 2-13 nucleotides are replaced. Each sub-pathway of BER relies on the formation of protein complexes that assemble at the site of the DNA lesion and facilitate repair in a coordinated fashion. This process of complex formation appears to provide an increase in specificity and efficiency to the BER pathway, thereby facilitating the maintenance of genome integrity by preventing the accumulation of highly toxic repair intermediates.

## Genes
- nth (OSH18_02885): endonuclease III [K10773; EC 3.2.2.-, 4.2.99.18]
- ung (OSH18_18650): uracil-DNA glycosylase [K03648; EC 3.2.2.27]
- mutY (OSH18_16960): A/G-specific adenine glycosylase [K03575; EC 3.2.2.31]
- mutM (OSH18_13540): bifunctional DNA-formamidopyrimidine glycosylase/DNA-(apurinic or apyrimidinic site) lyase [K10563; EC 3.2.2.23, 4.2.99.18]
- nei (OSH18_06140): endonuclease VIII [K05522; EC 3.2.2.-, 4.2.99.18]
- alkA (OSH18_00235): DNA-3-methyladenine glycosylase 2 [K01247; EC 3.2.2.21]
- tag (OSH18_11950): DNA-3-methyladenine glycosylase I [K01246; EC 3.2.2.20]
- mug (OSH18_16265): G/U mismatch-specific DNA glycosylase [K03649; EC 3.2.2.28]
- xthA (OSH18_03470): exodeoxyribonuclease III [K01142; EC 3.1.11.2]
- nfo (OSH18_20485): deoxyribonuclease IV [K01151; EC 3.1.21.2]
- polA (OSH18_12315): DNA polymerase I [K02335; EC 2.7.7.7]
- recJ (OSH18_17350): single-stranded-DNA-specific exonuclease RecJ [K07462; EC 3.1.-.-]
- ligB (OSH18_13485): NAD-dependent DNA ligase LigB [K01972; EC 6.5.1.2]
- ligA (OSH18_19390): NAD-dependent DNA ligase LigA [K01972; EC 6.5.1.2]
